Hexose metabolism in Rattus norvegicus

Class: Carbohydrate metabolism. Proteins placed by automatic annotation (unreviewed entries).

Member: aldose 1-epimerase (EC 5.1.3.3). Genes: Galm (A0A8L2Q447)
  alpha-D-glucose = beta-D-glucose [RHEA:10264]
  alpha-D-galactose = beta-D-galactose [RHEA:28675]
Member: hexokinase (EC 2.7.1.1); glucokinase (EC 2.7.1.2). Genes: Hkdc1 (M0R3X7), Hk1 (M0RAQ6), Hk3 (A0A0G2JTY2)
  D-glucose + ATP = D-glucose 6-phosphate + ADP + H(+) [RHEA:17825]
  a D-hexose + ATP = a D-hexose 6-phosphate + ADP + H(+) [RHEA:22740]
Member: hexokinase (EC 2.7.1.1); glucokinase (EC 2.7.1.2). Genes: Hk2 (O54892), Hk3 (A0A0G2JST6)
  D-glucose + ATP = D-glucose 6-phosphate + ADP + H(+) [RHEA:17825]
  a D-hexose + ATP = a D-hexose 6-phosphate + ADP + H(+) [RHEA:22740]
  D-fructose + ATP = D-fructose 6-phosphate + ADP + H(+) [RHEA:16125]
Member: hexokinase (EC 2.7.1.1); glucokinase (EC 2.7.1.2). Genes: Gck (A6IKR2)
  D-glucose + ATP = D-glucose 6-phosphate + ADP + H(+) [RHEA:17825]
  a D-hexose + ATP = a D-hexose 6-phosphate + ADP + H(+) [RHEA:22740]
  D-fructose + ATP = D-fructose 6-phosphate + ADP + H(+) [RHEA:16125]
  D-mannose + ATP = D-mannose 6-phosphate + ADP + H(+) [RHEA:11028]
Other members. Genes: Q7M042, Gck (A0ACM8Q257)
